A KEGG organism pathway
Organism: Bradyrhizobium guangdongense (Prokaryotes > Bacteria > Alphaproteobacteria > Bradyrhizobium)
The steps and any description are KEGG's general ones. This genome's genes are matched to them by orthology.

Reaction sequence 1
Step 1: Acetyl-[acyl-carrier protein] + Malonyl-[acyl-carrier protein] => Acetoacetyl-[acp]. Acetyl-[acyl-carrier protein] + Malonyl-[acyl-carrier protein] <=> Acetoacetyl-[acp] + CO2 + Acyl-carrier protein (R04355, EC 2.3.1.179, 2.3.1.41). Catalysed by 3-oxoacyl-[acyl-carrier-protein] synthase I: X265_00285; 3-oxoacyl-[acyl-carrier-protein] synthase II: X265_24285, X265_24290, fabF (X265_17035), fabF (X265_28405).
Step 2: Acetoacetyl-[acp] <=> (3R)-3-Hydroxybutanoyl-[acyl-carrier protein]. (3R)-3-Hydroxybutanoyl-[acyl-carrier protein] + NADP+ <=> Acetoacetyl-[acp] + NADPH + H+ (R04533, EC 1.1.1.100). Catalysed by 3-oxoacyl-[acyl-carrier protein] reductase: X265_06895, X265_06900, X265_38585, X265_04930, X265_33500, X265_07270, fabG (X265_17025), X265_32700, X265_39600, X265_27140, X265_09855, X265_37710.
Step 3: (3R)-3-Hydroxybutanoyl-[acyl-carrier protein] <=> But-2-enoyl-[acyl-carrier protein]. (3R)-3-Hydroxybutanoyl-[acyl-carrier protein] <=> But-2-enoyl-[acyl-carrier protein] + H2O (R04428, EC 4.2.1.59). Catalysed by 3-hydroxyacyl-[acyl-carrier protein] dehydratase / trans-2-decenoyl-[acyl-carrier protein] isomerase: X265_00290, X265_18225; 3-hydroxyacyl-[acyl-carrier-protein] dehydratase: X265_24280, fabZ (X265_20755).
Step 4: But-2-enoyl-[acyl-carrier protein] <=> Butyryl-[acp]. Butyryl-[acp] + NAD+ <=> But-2-enoyl-[acyl-carrier protein] + NADH + H+ (R04429, EC 1.3.1.9). Catalysed by enoyl-[acyl-carrier protein] reductase I: X265_00280, X265_27770, X265_08185. Alternatively: Butyryl-[acp] + NADP+ <=> But-2-enoyl-[acyl-carrier protein] + NADPH + H+ (R04430, EC 1.3.1.10). Catalysed by enoyl-[acyl-carrier protein] reductase I: X265_00280, X265_27770, X265_08185.
Step 5: Butyryl-[acp] + Malonyl-[acyl-carrier protein] => 3-Oxohexanoyl-[acp]. Butyryl-[acp] + Malonyl-[acyl-carrier protein] <=> 3-Oxohexanoyl-[acp] + CO2 + Acyl-carrier protein (R04952, EC 2.3.1.179, 2.3.1.41). Catalysed by 3-oxoacyl-[acyl-carrier-protein] synthase I: X265_00285; 3-oxoacyl-[acyl-carrier-protein] synthase II: X265_24285, X265_24290, fabF.
Step 6: 3-Oxohexanoyl-[acp] <=> (3R)-3-Hydroxyhexanoyl-[acyl-carrier protein]. (3R)-3-Hydroxyhexanoyl-[acyl-carrier protein] + NADP+ <=> 3-Oxohexanoyl-[acp] + NADPH + H+ (R04953, EC 1.1.1.100). Catalysed by 3-oxoacyl-[acyl-carrier protein] reductase: X265_06895, X265_06900, X265_38585, X265_04930, X265_33500, X265_07270, fabG, X265_32700, X265_39600, X265_27140, X265_09855, X265_37710.
Step 7: (3R)-3-Hydroxyhexanoyl-[acyl-carrier protein] <=> trans-Hex-2-enoyl-[acp]. (3R)-3-Hydroxyhexanoyl-[acyl-carrier protein] <=> trans-Hex-2-enoyl-[acp] + H2O (R04954, EC 4.2.1.59). Catalysed by 3-hydroxyacyl-[acyl-carrier protein] dehydratase / trans-2-decenoyl-[acyl-carrier protein] isomerase: X265_00290, X265_18225; 3-hydroxyacyl-[acyl-carrier-protein] dehydratase: X265_24280, fabZ.
Step 8: trans-Hex-2-enoyl-[acp] <=> Hexanoyl-[acp]. Hexanoyl-[acp] + NAD+ <=> trans-Hex-2-enoyl-[acp] + NADH + H+ (R04955, EC 1.3.1.9). Catalysed by enoyl-[acyl-carrier protein] reductase I: X265_00280, X265_27770, X265_08185. Alternatively: Hexanoyl-[acp] + NADP+ <=> trans-Hex-2-enoyl-[acp] + NADPH + H+ (R04956, EC 1.3.1.10). Catalysed by enoyl-[acyl-carrier protein] reductase I: X265_00280, X265_27770, X265_08185.
Step 9: Hexanoyl-[acp] + Malonyl-[acyl-carrier protein] => 3-Oxooctanoyl-[acp]. Hexanoyl-[acp] + Malonyl-[acyl-carrier protein] <=> 3-Oxooctanoyl-[acp] + CO2 + Acyl-carrier protein (R04957, EC 2.3.1.179, 2.3.1.41). Catalysed by 3-oxoacyl-[acyl-carrier-protein] synthase I: X265_00285; 3-oxoacyl-[acyl-carrier-protein] synthase II: X265_24285, X265_24290, fabF.
Step 10: 3-Oxooctanoyl-[acp] <=> (3R)-3-Hydroxyoctanoyl-[acyl-carrier protein]. (3R)-3-Hydroxyoctanoyl-[acyl-carrier protein] + NADP+ <=> 3-Oxooctanoyl-[acp] + NADPH + H+ (R04536, EC 1.1.1.100). Catalysed by 3-oxoacyl-[acyl-carrier protein] reductase: X265_06895, X265_06900, X265_38585, X265_04930, X265_33500, X265_07270, fabG, X265_32700, X265_39600, X265_27140, X265_09855, X265_37710.
Step 11: (3R)-3-Hydroxyoctanoyl-[acyl-carrier protein] <=> trans-Oct-2-enoyl-[acp]. (3R)-3-Hydroxyoctanoyl-[acyl-carrier protein] <=> trans-Oct-2-enoyl-[acp] + H2O (R04537, EC 4.2.1.59). Catalysed by 3-hydroxyacyl-[acyl-carrier protein] dehydratase / trans-2-decenoyl-[acyl-carrier protein] isomerase: X265_00290, X265_18225; 3-hydroxyacyl-[acyl-carrier-protein] dehydratase: X265_24280, fabZ.
Step 12: trans-Oct-2-enoyl-[acp] <=> Octanoyl-[acp]. Octanoyl-[acp] + NAD+ <=> trans-Oct-2-enoyl-[acp] + NADH + H+ (R04958, EC 1.3.1.9). Catalysed by enoyl-[acyl-carrier protein] reductase I: X265_00280, X265_27770, X265_08185. Alternatively: Octanoyl-[acp] + NADP+ <=> trans-Oct-2-enoyl-[acp] + NADPH + H+ (R04959, EC 1.3.1.10). Catalysed by enoyl-[acyl-carrier protein] reductase I: X265_00280, X265_27770, X265_08185.
Step 13: Octanoyl-[acp] + Malonyl-[acyl-carrier protein] => 3-Oxodecanoyl-[acp]. Octanoyl-[acp] + Malonyl-[acyl-carrier protein] <=> 3-Oxodecanoyl-[acp] + CO2 + Acyl-carrier protein (R04960, EC 2.3.1.179, 2.3.1.41). Catalysed by 3-oxoacyl-[acyl-carrier-protein] synthase I: X265_00285; 3-oxoacyl-[acyl-carrier-protein] synthase II: X265_24285, X265_24290, fabF.
Step 14: 3-Oxodecanoyl-[acp] <=> (3R)-3-Hydroxydecanoyl-[acyl-carrier protein]. (3R)-3-Hydroxydecanoyl-[acyl-carrier protein] + NADP+ <=> 3-Oxodecanoyl-[acp] + NADPH (R04534, EC 1.1.1.100). Catalysed by 3-oxoacyl-[acyl-carrier protein] reductase: X265_06895, X265_06900, X265_38585, X265_04930, X265_33500, X265_07270, fabG, X265_32700, X265_39600, X265_27140, X265_09855, X265_37710.
Step 15: (3R)-3-Hydroxydecanoyl-[acyl-carrier protein] <=> trans-Dec-2-enoyl-[acp]. (3R)-3-Hydroxydecanoyl-[acyl-carrier protein] <=> trans-Dec-2-enoyl-[acp] + H2O (R04535, EC 4.2.1.59). Catalysed by 3-hydroxyacyl-[acyl-carrier protein] dehydratase / trans-2-decenoyl-[acyl-carrier protein] isomerase: X265_00290, X265_18225; 3-hydroxyacyl-[acyl-carrier-protein] dehydratase: X265_24280, fabZ.
Step 16: trans-Dec-2-enoyl-[acp] <=> Decanoyl-[acp]. Decanoyl-[acp] + NAD+ <=> trans-Dec-2-enoyl-[acp] + NADH + H+ (R04961, EC 1.3.1.9). Catalysed by enoyl-[acyl-carrier protein] reductase I: X265_00280, X265_27770, X265_08185. Alternatively: Decanoyl-[acp] + NADP+ <=> trans-Dec-2-enoyl-[acp] + NADPH + H+ (R04962, EC 1.3.1.10). Catalysed by enoyl-[acyl-carrier protein] reductase I: X265_00280, X265_27770, X265_08185.
Step 17: Decanoyl-[acp] + Malonyl-[acyl-carrier protein] => 3-Oxododecanoyl-[acp]. Decanoyl-[acp] + Malonyl-[acyl-carrier protein] <=> 3-Oxododecanoyl-[acp] + CO2 + Acyl-carrier protein (R04963, EC 2.3.1.179, 2.3.1.41). Catalysed by 3-oxoacyl-[acyl-carrier-protein] synthase I: X265_00285; 3-oxoacyl-[acyl-carrier-protein] synthase II: X265_24285, X265_24290, fabF.
Step 18: 3-Oxododecanoyl-[acp] <=> (3R)-3-Hydroxydodecanoyl-[acyl-carrier protein]. (3R)-3-Hydroxydodecanoyl-[acyl-carrier protein] + NADP+ <=> 3-Oxododecanoyl-[acp] + NADPH + H+ (R04964, EC 1.1.1.100). Catalysed by 3-oxoacyl-[acyl-carrier protein] reductase: X265_06895, X265_06900, X265_38585, X265_04930, X265_33500, X265_07270, fabG, X265_32700, X265_39600, X265_27140, X265_09855, X265_37710.
Step 19: (3R)-3-Hydroxydodecanoyl-[acyl-carrier protein] <=> trans-Dodec-2-enoyl-[acp]. (3R)-3-Hydroxydodecanoyl-[acyl-carrier protein] <=> trans-Dodec-2-enoyl-[acp] + H2O (R04965, EC 4.2.1.59). Catalysed by 3-hydroxyacyl-[acyl-carrier protein] dehydratase / trans-2-decenoyl-[acyl-carrier protein] isomerase: X265_00290, X265_18225; 3-hydroxyacyl-[acyl-carrier-protein] dehydratase: X265_24280, fabZ.
Step 20: trans-Dodec-2-enoyl-[acp] <=> Dodecanoyl-[acyl-carrier protein]. Dodecanoyl-[acyl-carrier protein] + NAD+ <=> trans-Dodec-2-enoyl-[acp] + NADH + H+ (R04724, EC 1.3.1.9). Catalysed by enoyl-[acyl-carrier protein] reductase I: X265_00280, X265_27770, X265_08185. Alternatively: Dodecanoyl-[acyl-carrier protein] + NADP+ <=> trans-Dodec-2-enoyl-[acp] + NADPH + H+ (R04725, EC 1.3.1.10). Catalysed by enoyl-[acyl-carrier protein] reductase I: X265_00280, X265_27770, X265_08185.
Step 21: Dodecanoyl-[acyl-carrier protein] + Malonyl-[acyl-carrier protein] => 3-Oxotetradecanoyl-[acp]. Dodecanoyl-[acyl-carrier protein] + Malonyl-[acyl-carrier protein] <=> 3-Oxotetradecanoyl-[acp] + CO2 + Acyl-carrier protein (R04726, EC 2.3.1.179, 2.3.1.41). Catalysed by 3-oxoacyl-[acyl-carrier-protein] synthase I: X265_00285; 3-oxoacyl-[acyl-carrier-protein] synthase II: X265_24285, X265_24290, fabF.
Step 22: 3-Oxotetradecanoyl-[acp] <=> (3R)-3-Hydroxytetradecanoyl-[acyl-carrier protein]. (3R)-3-Hydroxytetradecanoyl-[acyl-carrier protein] + NADP+ <=> 3-Oxotetradecanoyl-[acp] + NADPH + H+ (R04566, EC 1.1.1.100). Catalysed by 3-oxoacyl-[acyl-carrier protein] reductase: X265_06895, X265_06900, X265_38585, X265_04930, X265_33500, X265_07270, fabG, X265_32700, X265_39600, X265_27140, X265_09855, X265_37710.
Step 23: (3R)-3-Hydroxytetradecanoyl-[acyl-carrier protein] <=> trans-Tetradec-2-enoyl-[acp]. (3R)-3-Hydroxytetradecanoyl-[acyl-carrier protein] <=> trans-Tetradec-2-enoyl-[acp] + H2O (R04568, EC 4.2.1.59). Catalysed by 3-hydroxyacyl-[acyl-carrier protein] dehydratase / trans-2-decenoyl-[acyl-carrier protein] isomerase: X265_00290, X265_18225; 3-hydroxyacyl-[acyl-carrier-protein] dehydratase: X265_24280, fabZ.
Step 24: trans-Tetradec-2-enoyl-[acp] <=> Tetradecanoyl-[acp]. Tetradecanoyl-[acp] + NAD+ <=> trans-Tetradec-2-enoyl-[acp] + NADH + H+ (R04966, EC 1.3.1.9). Catalysed by enoyl-[acyl-carrier protein] reductase I: X265_00280, X265_27770, X265_08185. Alternatively: Tetradecanoyl-[acp] + NADP+ <=> trans-Tetradec-2-enoyl-[acp] + NADPH + H+ (R04967, EC 1.3.1.10). Catalysed by enoyl-[acyl-carrier protein] reductase I: X265_00280, X265_27770, X265_08185.
Step 25: Tetradecanoyl-[acp] + Malonyl-[acyl-carrier protein] => 3-Oxohexadecanoyl-[acp]. Tetradecanoyl-[acp] + Malonyl-[acyl-carrier protein] <=> 3-Oxohexadecanoyl-[acp] + CO2 + Acyl-carrier protein (R04968, EC 2.3.1.179, 2.3.1.41). Catalysed by 3-oxoacyl-[acyl-carrier-protein] synthase I: X265_00285; 3-oxoacyl-[acyl-carrier-protein] synthase II: X265_24285, X265_24290, fabF.
Step 26: 3-Oxohexadecanoyl-[acp] <=> (3R)-3-Hydroxypalmitoyl-[acyl-carrier protein]. (3R)-3-Hydroxypalmitoyl-[acyl-carrier protein] + NADP+ <=> 3-Oxohexadecanoyl-[acp] + NADPH + H+ (R04543, EC 1.1.1.100). Catalysed by 3-oxoacyl-[acyl-carrier protein] reductase: X265_06895, X265_06900, X265_38585, X265_04930, X265_33500, X265_07270, fabG, X265_32700, X265_39600, X265_27140, X265_09855, X265_37710.
Step 27: (3R)-3-Hydroxypalmitoyl-[acyl-carrier protein] <=> trans-Hexadec-2-enoyl-[acp]. (3R)-3-Hydroxypalmitoyl-[acyl-carrier protein] <=> trans-Hexadec-2-enoyl-[acp] + H2O (R04544, EC 4.2.1.59). Catalysed by 3-hydroxyacyl-[acyl-carrier protein] dehydratase / trans-2-decenoyl-[acyl-carrier protein] isomerase: X265_00290, X265_18225; 3-hydroxyacyl-[acyl-carrier-protein] dehydratase: X265_24280, fabZ.
Step 28: trans-Hexadec-2-enoyl-[acp] <=> Hexadecanoyl-[acp]. Hexadecanoyl-[acp] + NAD+ <=> trans-Hexadec-2-enoyl-[acp] + NADH + H+ (R04969, EC 1.3.1.9). Catalysed by enoyl-[acyl-carrier protein] reductase I: X265_00280, X265_27770, X265_08185. Alternatively: Hexadecanoyl-[acp] + NADP+ <=> trans-Hexadec-2-enoyl-[acp] + NADPH + H+ (R04970, EC 1.3.1.10). Catalysed by enoyl-[acyl-carrier protein] reductase I: X265_00280, X265_27770, X265_08185.

Reaction sequence 2 (genes listed for only part of it)
Step 1: Acetyl-CoA <=> Malonyl-CoA. ATP + Acetyl-CoA + HCO3- <=> ADP + Orthophosphate + Malonyl-CoA (R00742, EC 6.4.1.2). Catalysed by acetyl-CoA carboxylase, biotin carboxylase subunit: accC (X265_38475), accC (X265_17970), X265_39755; acetyl-CoA carboxylase carboxyl transferase subunit alpha: X265_02995; acetyl-CoA carboxylase carboxyl transferase subunit beta: X265_00400; acetyl-CoA carboxylase biotin carboxyl carrier protein: X265_38470, X265_17975, X265_39545, X265_39765, X265_39780, X265_38490.
Step 2: Malonyl-CoA => Malonyl-[acyl-carrier protein]. Malonyl-CoA + Acyl-carrier protein <=> CoA + Malonyl-[acyl-carrier protein] (R01626, EC 2.3.1.39). Catalysed by [acyl-carrier-protein] S-malonyltransferase: fabD (X265_17020).
Step 3: From the substrate of step 1: Acetyl-CoA => Acetyl-[acyl-carrier protein]. Reaction R01624. No gene is listed for this step.
Step 4: Acetyl-[acyl-carrier protein] + Malonyl-[acyl-carrier protein] => Acetoacetyl-[acp]. Reaction R04355 (X265_00285, X265_24285, X265_24290, fabF), as in step 1 of reaction sequence 1.
  Alternative to steps 3-4: Acetyl-CoA + Malonyl-[acyl-carrier protein] => Acetoacetyl-[acp]. Acetyl-CoA + Malonyl-[acyl-carrier protein] <=> Acetoacetyl-[acp] + CoA + CO2 (R10707, EC 2.3.1.180). Catalysed by 3-oxoacyl-[acyl-carrier-protein] synthase III: X265_21470.

Further reactions
  Hexadecanoic acid => Palmitoyl-CoA. ATP + Hexadecanoic acid + CoA <=> AMP + Palmitoyl-CoA + Diphosphate (R01280, EC 6.2.1.3). Catalysed by long-chain-fatty-acid---CoA ligase: X265_05430, X265_05585, X265_13875, pimA (X265_06455), X265_13445, X265_35075, X265_36835, X265_33735, X265_26200, X265_06215.
  Acyl-[acyl-carrier protein] + Malonyl-[acyl-carrier protein] => 3-Oxoacyl-[acyl-carrier protein]. Acyl-[acyl-carrier protein] + Malonyl-[acyl-carrier protein] <=> 3-Oxoacyl-[acyl-carrier protein] + CO2 + Acyl-carrier protein (R02768, EC 2.3.1.179, 2.3.1.41). Catalysed by 3-oxoacyl-[acyl-carrier-protein] synthase I: X265_00285; 3-oxoacyl-[acyl-carrier-protein] synthase II: X265_24285, X265_24290, fabF.
  3-Oxoacyl-[acyl-carrier protein] <=> (3R)-3-Hydroxyacyl-[acyl-carrier protein]. (3R)-3-Hydroxyacyl-[acyl-carrier protein] + NADP+ <=> 3-Oxoacyl-[acyl-carrier protein] + NADPH + H+ (R02767, EC 1.1.1.100). Catalysed by 3-oxoacyl-[acyl-carrier protein] reductase: X265_06895, X265_06900, X265_38585, X265_04930, X265_33500, X265_07270, fabG, X265_32700, X265_39600, X265_27140, X265_09855, X265_37710.
  (3R)-3-Hydroxyacyl-[acyl-carrier protein] <=> trans-2,3-Dehydroacyl-[acyl-carrier protein]. (3R)-3-Hydroxyacyl-[acyl-carrier protein] <=> trans-2,3-Dehydroacyl-[acyl-carrier protein] + H2O (R10208, EC 4.2.1.59). Catalysed by 3-hydroxyacyl-[acyl-carrier protein] dehydratase / trans-2-decenoyl-[acyl-carrier protein] isomerase: X265_00290, X265_18225; 3-hydroxyacyl-[acyl-carrier-protein] dehydratase: X265_24280, fabZ.
  trans-2,3-Dehydroacyl-[acyl-carrier protein] <=> Acyl-[acyl-carrier protein]. Acyl-[acyl-carrier protein] + NAD+ <=> trans-2,3-Dehydroacyl-[acyl-carrier protein] + NADH + H+ (R01403, EC 1.3.1.9). Catalysed by enoyl-[acyl-carrier protein] reductase I: X265_00280, X265_27770, X265_08185.
  trans-2,3-Dehydroacyl-[acyl-carrier protein] <=> Acyl-[acyl-carrier protein]. Acyl-[acyl-carrier protein] + NADP+ <=> trans-2,3-Dehydroacyl-[acyl-carrier protein] + NADPH + H+ (R01404, EC 1.3.1.10). Catalysed by enoyl-[acyl-carrier protein] reductase I: X265_00280, X265_27770, X265_08185.
  Hexadecanoyl-[acp] + Malonyl-[acyl-carrier protein] => 3-Oxostearoyl-[acp]. Hexadecanoyl-[acp] + Malonyl-[acyl-carrier protein] <=> 3-Oxostearoyl-[acp] + Acyl-carrier protein + CO2 (R07762, EC 2.3.1.179, 2.3.1.41). Catalysed by 3-oxoacyl-[acyl-carrier-protein] synthase I: X265_00285; 3-oxoacyl-[acyl-carrier-protein] synthase II: X265_24285, X265_24290, fabF.
  3-Oxostearoyl-[acp] <=> (3R)-3-Hydroxyoctadecanoyl-[acyl-carrier protein]. 3-Oxostearoyl-[acp] + NADPH + H+ <=> (3R)-3-Hydroxyoctadecanoyl-[acyl-carrier protein] + NADP+ (R07763, EC 1.1.1.100). Catalysed by 3-oxoacyl-[acyl-carrier protein] reductase: X265_06895, X265_06900, X265_38585, X265_04930, X265_33500, X265_07270, fabG, X265_32700, X265_39600, X265_27140, X265_09855, X265_37710.
  (3R)-3-Hydroxyoctadecanoyl-[acyl-carrier protein] <=> (2E)-Octadecenoyl-[acp]. (3R)-3-Hydroxyoctadecanoyl-[acyl-carrier protein] <=> (2E)-Octadecenoyl-[acp] + H2O (R07764, EC 2.3.1.-, 4.2.1.-). Catalysed by 3-hydroxyacyl-[acyl-carrier-protein] dehydratase: X265_24280, fabZ.
  (2E)-Octadecenoyl-[acp] <=> Octadecanoyl-[acyl-carrier protein]. (2E)-Octadecenoyl-[acp] + NADH + H+ <=> Octadecanoyl-[acyl-carrier protein] + NAD+ (R07765, EC 1.3.1.9). Catalysed by enoyl-[acyl-carrier protein] reductase I: X265_00280, X265_27770, X265_08185.
  trans-Dec-2-enoyl-[acp] <=> cis-Dec-3-enoyl-[acp] (R07639, EC 5.3.3.14). Catalysed by 3-hydroxyacyl-[acyl-carrier protein] dehydratase / trans-2-decenoyl-[acyl-carrier protein] isomerase: X265_00290, X265_18225.
  Long-chain fatty acid => Long-chain acyl-CoA. ATP + Long-chain fatty acid + CoA <=> AMP + Diphosphate + Long-chain acyl-CoA (R00390, EC 6.2.1.3). Catalysed by long-chain-fatty-acid---CoA ligase: X265_05430, X265_05585, X265_13875, pimA, X265_13445, X265_35075, X265_36835, X265_33735, X265_26200, X265_06215.

Other genes on the map
  X265_17030: acyl carrier protein [K02078]

The pathway described above: Fatty acid biosynthesis - Bradyrhizobium guangdongense
KEGG pathway bgq00061
Class: Metabolism > Lipid metabolism

Modules complete in this genome
  beta-Oxidation, acyl-CoA synthesis (M00086)
  Fatty acid biosynthesis, initiation (M00082)
  Fatty acid biosynthesis, elongation (M00083)
